FMN biosynthesis in Nipponia nippon

Class: Cofactor biosynthesis. Proteins placed by automatic annotation (unreviewed entries).

Sub-pathway: FMN from riboflavin (ATP route)
Step 1 of 1: riboflavin kinase (EC 2.7.1.26). Genes: Y956_14671 (A0A091X362)
  riboflavin + ATP = FMN + ADP + H(+) [RHEA:14357]

Not placed at a step:
Other members. Genes: Y956_06043 (A0A091UR85)
